A KEGG organism pathway
Organism: Alligator sinensis (Chinese alligator) (Eukaryotes > Animals > Reptiles > Crocodylia)
Projected from a reference pathway through KEGG orthologs, so not all of it need apply to this organism.

[Reaction sequence 1]
1) Dimethylallyl diphosphate + Isopentenyl diphosphate => Geranyl diphosphate. Dimethylallyl diphosphate + Isopentenyl diphosphate <=> Diphosphate + Geranyl diphosphate (R01658, EC 2.5.1.1). Catalysed by farnesyl diphosphate synthase: FDPS (102387537); geranylgeranyl diphosphate synthase, type III: GGPS1 (102373119).
2) Geranyl diphosphate + Isopentenyl diphosphate => trans,trans-Farnesyl diphosphate. Geranyl diphosphate + Isopentenyl diphosphate <=> Diphosphate + trans,trans-Farnesyl diphosphate (R02003, EC 2.5.1.10). Catalysed by farnesyl diphosphate synthase: FDPS; geranylgeranyl diphosphate synthase, type III: GGPS1.
3) trans,trans-Farnesyl diphosphate + Isopentenyl diphosphate => Geranylgeranyl diphosphate. trans,trans-Farnesyl diphosphate + Isopentenyl diphosphate <=> Diphosphate + Geranylgeranyl diphosphate (R02061, EC 2.5.1.29). Catalysed by geranylgeranyl diphosphate synthase, type III: GGPS1.

[Reaction sequence 2 (genes listed for only part of it)]
1) Acetyl-CoA <=> Acetoacetyl-CoA. 2 Acetyl-CoA <=> CoA + Acetoacetyl-CoA (R00238, EC 2.3.1.9). Catalysed by acetyl-CoA C-acetyltransferase: ACAT1 (102374445), ACAT2 (102378858).
2) Acetoacetyl-CoA + Acetyl-CoA => (S)-3-Hydroxy-3-methylglutaryl-CoA. (S)-3-Hydroxy-3-methylglutaryl-CoA + CoA <=> Acetyl-CoA + H2O + Acetoacetyl-CoA (R01978, EC 2.3.3.10). Catalysed by hydroxymethylglutaryl-CoA synthase: HMGCS2 (102383729), HMGCS1 (102384602).
3) (S)-3-Hydroxy-3-methylglutaryl-CoA => (R)-Mevalonate. (R)-Mevalonate + CoA + 2 NADP+ <=> (S)-3-Hydroxy-3-methylglutaryl-CoA + 2 NADPH + 2 H+ (R02082, EC 1.1.1.34). Catalysed by hydroxymethylglutaryl-CoA reductase (NADPH): HMGCR (102386377).
4) (R)-Mevalonate => (R)-5-Phosphomevalonate. ATP + (R)-Mevalonate <=> ADP + (R)-5-Phosphomevalonate (R02245, EC 2.7.1.36). Catalysed by mevalonate kinase: MVK (102369772).
5) (R)-5-Phosphomevalonate => (R)-5-Diphosphomevalonate. Reaction R03245. No gene is listed for this step.
6) (R)-5-Diphosphomevalonate => Isopentenyl diphosphate. ATP + (R)-5-Diphosphomevalonate <=> ADP + Orthophosphate + Isopentenyl diphosphate + CO2 (R01121, EC 4.1.1.33). Catalysed by diphosphomevalonate decarboxylase: MVD (102377119).
7) Isopentenyl diphosphate <=> Dimethylallyl diphosphate (R01123, EC 5.3.3.2). Catalysed by isopentenyl-diphosphate Delta-isomerase: 102370886.

[Further reactions]
- Isopentenyl phosphate => Isopentenyl diphosphate. ATP + Isopentenyl phosphate <=> ADP + Isopentenyl diphosphate (R10093, EC 2.7.4.26). Catalysed by isopentenyl phosphate kinase: 106723108.
- trans,trans-Farnesyl diphosphate => ditrans,polycis-Polyprenyl diphosphate. trans,trans-Farnesyl diphosphate + n Isopentenyl diphosphate <=> ditrans,polycis-Polyprenyl diphosphate + n Diphosphate (R05556, EC 2.5.1.87). Catalysed by ditrans,polycis-polyprenyl diphosphate synthase: DHDDS (102374803); dehydrodolichyl diphosphate syntase complex subunit NUS1: NUS1 (102387052).
- trans,trans-Farnesyl diphosphate => all-trans-Decaprenyl diphosphate. trans,trans-Farnesyl diphosphate + 7 Isopentenyl diphosphate <=> all-trans-Decaprenyl diphosphate + 7 Diphosphate (R09249, EC 2.5.1.91). Catalysed by decaprenyl-diphosphate synthase subunit 1: PDSS1 (102383045); decaprenyl-diphosphate synthase subunit 2: PDSS2 (102368775).
- trans,trans-Farnesyl diphosphate => S-Farnesyl protein. trans,trans-Farnesyl diphosphate + Protein-cysteine <=> S-Farnesyl protein + Diphosphate (R09844, EC 2.5.1.58). Catalysed by protein farnesyltransferase subunit beta: 102385137; protein farnesyltransferase/geranylgeranyltransferase type-1 subunit alpha: FNTA (102382443).
- S-Farnesyl protein => Protein C-terminal S-farnesyl-L-cysteine. S-Farnesyl protein + H2O <=> Protein C-terminal S-farnesyl-L-cysteine + Peptide (R09845, EC 3.4.24.84). Catalysed by STE24 endopeptidase: ZMPSTE24 (102375008); intramembrane prenyl-peptidase: RCE1 (112551819).
- Protein C-terminal S-farnesyl-L-cysteine => Protein C-terminal S-farnesyl-L-cysteine methyl ester. S-Adenosyl-L-methionine + Protein C-terminal S-farnesyl-L-cysteine <=> S-Adenosyl-L-homocysteine + Protein C-terminal S-farnesyl-L-cysteine methyl ester (R04496, EC 2.1.1.100). Catalysed by protein-S-isoprenylcysteine O-methyltransferase: ICMT (102370476).
- Farnesylcysteine => 2-trans,6-trans-Farnesal. Farnesylcysteine + Oxygen + H2O <=> 2-trans,6-trans-Farnesal + L-Cysteine + Hydrogen peroxide (R09562, EC 1.8.3.5, 1.8.3.6). Catalysed by prenylcysteine oxidase / farnesylcysteine lyase: PCYOX1 (102379956).

Name of this pathway: Terpenoid backbone biosynthesis - Alligator sinensis (Chinese alligator)
KEGG pathway asn00900
Class: Metabolism > Metabolism of terpenoids and polyketides

[Modules complete in this genome]
- C10-C20 isoprenoid biosynthesis, non-plant eukaryotes (M00367)
